Organism: Arthrobacter oryzae. Proteins placed by automatic annotation (unreviewed entries).

Sub-pathway: L-alanine and anthranilate from L-kynurenine
Step 1 of 1: kynureninase (EC 3.7.1.3). Genes: kynU (D7003_05605, A0A3N0C4T8)
  3-hydroxy-L-kynurenine + H2O = 3-hydroxyanthranilate + L-alanine + H(+) [RHEA:25143]
  L-kynurenine + H2O = anthranilate + L-alanine + H(+) [RHEA:16813]

Pathway: L-kynurenine degradation (amino-acid degradation) in Arthrobacter oryzae.
